RNA polymerase - Paraburkholderia xenovorans LB400
KEGG pathway bxe03020
Organism: Paraburkholderia xenovorans LB400 (Prokaryotes > Bacteria > Betaproteobacteria > Paraburkholderia)
Genes are placed on KEGG's reference pathway by orthology. The organism may not use every step.
Class: Genetic Information Processing > Transcription

Genes:
  Bxe_A0306: DNA-directed RNA polymerase subunit beta [K03043; EC 2.7.7.6]
  Bxe_A0307: DNA-directed RNA polymerase subunit beta' [K03046; EC 2.7.7.6]
  Bxe_A0340: DNA-directed RNA polymerase subunit alpha [K03040; EC 2.7.7.6]
  Bxe_A0906: DNA-directed RNA polymerase subunit omega [K03060; EC 2.7.7.6]
